A KEGG organism pathway
Organism: Pseudonocardia broussonetiae (Prokaryotes > Bacteria > Actinomycetota > Pseudonocardia)
Projected from a reference pathway through KEGG orthologs, so not all of it need apply to this organism.

Reactions:
* UDP-glucose <=> UDP-glucuronate. UDP-glucose + H2O + 2 NAD+ <=> UDP-glucuronate + 2 NADH + 2 H+ (R00286, EC 1.1.1.22). Catalysed by UDPglucose 6-dehydrogenase: HOP40_07155, HOP40_15520.
* D-Xylulose <=> D-Xylulose 5-phosphate. ATP + D-Xylulose <=> ADP + D-Xylulose 5-phosphate (R01639, EC 2.7.1.17). Catalysed by xylulokinase: HOP40_02720.
* D-Glucose 1-phosphate => UDP-glucose. UTP + D-Glucose 1-phosphate <=> Diphosphate + UDP-glucose (R00289, EC 2.7.7.9). Catalysed by UTP--glucose-1-phosphate uridylyltransferase: HOP40_03985.
* D-Xylose <=> D-Xylulose (R01432, EC 5.3.1.5). Catalysed by xylose isomerase: HOP40_02715.
* Xylitol => D-Xylose. Xylitol + Oxygen <=> D-Xylose + Hydrogen peroxide (R07152, EC 1.1.3.41). Catalysed by alditol oxidase: HOP40_16670.
* 2-Dehydro-3-deoxy-D-gluconate <=> (4S)-4,6-Dihydroxy-2,5-dioxohexanoate. 2-Dehydro-3-deoxy-D-gluconate + NAD+ <=> (4S)-4,6-Dihydroxy-2,5-dioxohexanoate + NADH + H+ (R01542, EC 1.1.1.127). Catalysed by 2-dehydro-3-deoxy-D-gluconate 5-dehydrogenase: HOP40_30935.
* D-Ribulose 5-phosphate <=> D-Xylulose 5-phosphate (R01529, EC 5.1.3.1). Catalysed by ribulose-phosphate 3-epimerase: rpe (HOP40_24075).
* D-Ribulose <=> D-Ribulose 5-phosphate. ATP + D-Ribulose <=> ADP + D-Ribulose 5-phosphate (R01526, EC 2.7.1.16). Catalysed by L-ribulokinase: araB (HOP40_22430).
* D-Ribulose 1-phosphate <=> Glycerone phosphate + Glycolaldehyde (R12696, EC 4.1.2.17). Catalysed by L-fuculose-phosphate aldolase: HOP40_01175, HOP40_31035.
* L-Arabinose <=> L-Ribulose (R01761, EC 5.3.1.4). Catalysed by L-arabinose isomerase: araA (HOP40_22420).
* L-Ribulose <=> L-Ribulose 5-phosphate. ATP + L-Ribulose <=> ADP + L-Ribulose 5-phosphate (R02439, EC 2.7.1.16). Catalysed by L-ribulokinase: araB.
* L-Ribulose 5-phosphate <=> D-Xylulose 5-phosphate (R05850, EC 5.1.3.4). Catalysed by L-ribulose-5-phosphate 4-epimerase: HOP40_22425.

This pathway is Pentose and glucuronate interconversions - Pseudonocardia broussonetiae.
KEGG pathway pbro00040
Class: Metabolism > Carbohydrate metabolism
